Agmatine biosynthesis in Hoylesella oralis ATCC 33269

Class: Amine and polyamine biosynthesis. Proteins placed by automatic annotation (unreviewed entries).

Sub-pathway: agmatine from L-arginine
Step 1 of 1: arginine decarboxylase (EC 4.1.1.19). Genes: speA (HMPREF0663_10577, E7RN77)
  L-arginine + H(+) = agmatine + CO2 [RHEA:17641]
